Protein homeostasis > ubiquitin-proteasome system > ubiquitin-fold protein conjugation > MUB conjugation > conjugation E2 protein
Secale cereale, MapMan bin assignment (PLAZA 5.0)

Identifier: 19.2.2.5.2
Parent bin: Protein homeostasis > ubiquitin-proteasome system > ubiquitin-fold protein conjugation > MUB conjugation

Genes assigned to this bin (11):
GWHGASIY001355, GWHGASIY003922, GWHGASIY011775, GWHGASIY012410, GWHGASIY015395, GWHGASIY016395, GWHGASIY025790, GWHGASIY030791, GWHGASIY030816, GWHGASIY030826, GWHGASIY039770
